Organism: Olea europaea var. sylvestris
Source: Oeuropaea_sylvestrisCyc enzyme list, placed on PMN pathways by enzyme name (computationally predicted pathway/genome database)

Reaction steps:
1. L-aspartate + dioxygen => H+ + 2-iminosuccinate + hydrogen peroxide (EC 1.4.3.16)
   enzyme: L-aspartate oxidase, encoded by Oeu043056.1, Oeu043059.1, Oeu062921.1
2. 2-iminosuccinate + glycerone phosphate => quinolinate + 2 H2O + phosphate (EC 2.5.1.72)
   enzyme: quinolinate synthase, encoded by Oeu019426.1, Oeu036497.1
3. 5-phospho-α-D-ribose 1-diphosphate + quinolinate + 2 H+ => β-nicotinate D-ribonucleotide + diphosphate + CO2 (EC 2.4.2.19)
   enzyme: quinolinate phosphoribosyltransferase (decarboxylating), encoded by Oeu024584.1, Oeu045873.1, Oeu045874.1
4. β-nicotinate D-ribonucleotide + ATP + H+ => nicotinate adenine dinucleotide + diphosphate (EC 2.7.7.18)
   enzyme: nicotinate-mononucleotide adenylyltransferase, encoded by Oeu037059.1
5. ammonium + ATP + nicotinate adenine dinucleotide => H+ + AMP + diphosphate + NAD+ (EC 6.3.1.5)
   no enzyme is linked to this step in the database
6. ATP + nicotinate adenine dinucleotide + L-glutamine + H2O => H+ + L-glutamate + AMP + diphosphate + NAD+ (EC 6.3.5.1)
   enzyme: NAD+ synthetase, glutamine dependent, encoded by Oeu009988.1, Oeu059576.4
   follows step 4

Genes (11): Oeu043056.1, Oeu043059.1, Oeu062921.1, Oeu019426.1, Oeu036497.1, Oeu024584.1, Oeu045873.1, Oeu045874.1, Oeu037059.1, Oeu009988.1, Oeu059576.4

This is the pathway NAD de novo biosynthesis I (from aspartate)

Identifier: PYRIDNUCSYN-PWY
Synonyms: nicotinamide adenine dinucleotide biosynthesis
Pathway class: NAD Biosynthesis
Evidence in the reference record: experimental

Summary (from the reference record of this pathway):
General background Nicotinamide adenine dinucleotide (NAD) and its phosphorylated derivative, nicotinamide adenine dinucleotide phosphate (NADP) are two of the most important coenzymes in redox reactions in the cell. Generally, NAD is involved in catabolic reactions, while NADP is involved in anabolic reactions. Because of the positive charge on the nitrogen atom in the nicotinamide ring, the oxidized forms of these compounds are often depicted as NAD+ and NADP+, respectively. Most oxidation reactions in cells are accomplished by the removal of hydrogen atoms. In reactions where NAD or NADP participate, two hydrogen atoms are typically removed from the substrate. During the reduction of NAD+ (or NADP+) the molecule acquires two electrons and one proton, while the second proton is released into the medium. Thus a typical reaction involving NAD is in the form: NAD+ + 2H -> NADH + H+ Additional roles for NAD in the cell have been suggested, including involvement in transcriptional regulation, longevity, and age-associated diseases. In yeast, it has been shown that NAD affects longevity and transcriptional silencing through the regulation of the Sir2p family of NAD-dependent deacetylases [PMID 12648681, 14724176]. NAD is synthesized via two major pathway families in both prokaryotic and eukaryotic systems; the de novo pathway, and the salvage pathway. About this pathway As a general rule, most prokaryotes utilize the aspartate de novo pathway, in which the nicotinate moiety of NAD is synthesized from aspartate [PMID 11153263], while in eukaryotes, the de novo pathway starts with tryptophan [PMID 12062417] (NAD de novo biosynthesis II (from tryptophan)). The first attempt to elucidate a procaryotic pathway to NAD was reported by Ortega and Brown in 1960 [PMID 13731310]. They implicated (incorrectly) glycerol and a dicarboxylic acid as precursors in the synthesis of the pyridine ring of NAD in E. coli. Subsequent work by Chandler et al. [PMID 4321550] established that L-aspartate is the dicarboxylic acid precursor. Suzuki et al., in 1973, established that the three carbon precursor is dihydroxyacetone phosphate (DHAP) and not glycerol [PMID 4351074]. In addition, Andreoli et al demonstrated that quinolinate was a key intermediate in this pathway [PMID 14013029]. Eventually it became clear that quinolinate is indeed a precursor, not only in this pathway, but in all known NAD biosynthetic pathways. In plants: In plants current evidence strongly supports the NAD biosynthetic route from L-aspartate. However, the finding of gene homologs encoding enzymes of the early steps in the kynurenine pathway (NAD de novo biosynthesis II (from tryptophan) in the genome sequence of rice (Oryza sativa) does not rule out this pathway in monocotyledones and remains to be further investigated [PMID 16698895] [PMID 14977569]. The genome of the dicotyledonous plant Arabidopsis thaliana contains homologs to all genes that encode enzymatic steps in the corresponding bacterial pathway (this pathway). Many of those homologous sequences are found in cDNA databases [PMID 14593172] which indicates their transcription and functional role as protein encoding genes. The first reaction is the conversion of L-aspartate to iminoaspartate catalyzed by the L-aspartate oxidase (AO). This enzyme has been partially purified from cotton [PMID 6338879]. The cDNA has also been isolated from Arabidopsis thaliana and its molecular function confirmed through functional complementation of L-aspartate oxidase deficient E. coli mutants (nadB-) [PMID 16698895]. It should be pointed out that the catalyzed reaction differs from the enzyme of the same name, assigned to EC 1.4.3.16, which deaminates L-aspartate forming oxaloacetate and NH3. Comparable to the L-aspartate oxidase of Arabidopsis thaliana the quinolinate synthase (QS) of this plant has been identified using a genomic approach. It could be demonstrated that the recombinant protein complemented quinolinate synthase deficient E. coli mutants (nadA-) as well as the embryo-lethal phenotype of the homozygous allele in Arabidopsis [PMID 16698895]. The third reaction in the early steps of NAD biosynthesis from L-aspartate is catalyzed by quinolinate phosphoribosyltransferase (QPRtase) which has been isolated and characterized from different plants [PMID 4422841] [PMID 11198422] [PMID 16698895]. The enzyme catalyzes the formation of nicotinate mononucleotide (NaMN) the first intermediate that is also a component of the NAD recycling cycle [PMID 16714307]. The activity of the last two enzymes of the pathway, nicotinic-acid mononucleotide adenylyltransferase (NaMN-AT) and NAD synthase (NAD-S) has been determined in tobacco. For Arabidopsis thaliana those enzymes have been shown to exist as homologs in the genome, each of them encoded by a single gene [PMID 16698895] [PMID 14977569] but their biochemical function remains to be confirmed.
